Organism: Bos taurus
EC: 3.1.3.36

Function
Phosphatase that acts on various phosphoinositides, including phosphatidylinositol 4-phosphate, phosphatidylinositol (4,5)-bisphosphate and phosphatidylinositol (3,4,5)-trisphosphate. Has a role in clathrin-mediated endocytosis (By similarity). Hydrolyzes PIP2 bound to actin regulatory proteins resulting in the rearrangement of actin filaments downstream of tyrosine kinase and ASH/GRB2 (PubMed:9199318).

Reactions catalysed
PIP3(16:0/18:1(9Z)) + Water => PIP2(16:0/18:1(9Z)) + Phosphate
PIP2[4,5](16:0/18:1(9Z))  + Water => PIP[4'](16:0/18:1(9Z)) + Phosphate
PIP2[4,5](16:0/18:1(9Z))  + Water => PIP[5'](16:0/18:1(9Z)) + Phosphate

Enzyme or complex: Phosphatidylinositol 3,4,5-trisphosphate 5-phosphatase 1 (Synaptojanin-1, SYNJ1, UniProt O18964)